# Carbohydrate metabolism > nucleotide sugar biosynthesis > UDP-D-glucose 4-epimerase

Organism: Oropetium thomaeum
Source: MapMan bin assignment (PLAZA 5.0)

Genes assigned to this bin (4):
Ot_Chr2_g06138, Ot_Chr2_gn32086, Ot_Chr5_g04083, Ot_Chr9_g02429

Identifier: 3.13.8
Parent bin: Carbohydrate metabolism > nucleotide sugar biosynthesis
